Pathway: Pentose phosphate pathway - Streptomyces pristinaespiralis
KEGG pathway spri00030
Organism: Streptomyces pristinaespiralis (Prokaryotes > Bacteria > Actinomycetota > Streptomyces)
Genes are placed on KEGG's reference pathway by orthology. The organism may not use every step.
Class: Metabolism > Carbohydrate metabolism

[Pentose phosphate pathway (Pentose phosphate cycle) (module M00004, complete in this genome)]
1. beta-D-Glucose 6-phosphate => D-Glucono-1,5-lactone 6-phosphate. beta-D-Glucose 6-phosphate + NADP+ <=> D-Glucono-1,5-lactone 6-phosphate + NADPH + H+ (R02736, EC 1.1.1.363, 1.1.1.49). Catalysed by glucose-6-phosphate 1-dehydrogenase: SPRI_0212, SPRI_5598, SPRI_6650, SPRI_7141. Alternatively: beta-D-Glucose 6-phosphate + NAD+ <=> D-Glucono-1,5-lactone 6-phosphate + NADH + H+ (R10907, EC 1.1.1.363). Catalysed by glucose-6-phosphate 1-dehydrogenase: SPRI_0212, SPRI_5598, SPRI_6650, SPRI_7141.
2. D-Glucono-1,5-lactone 6-phosphate => 6-Phospho-D-gluconate. D-Glucono-1,5-lactone 6-phosphate + H2O <=> 6-Phospho-D-gluconate (R02035, EC 3.1.1.31). Catalysed by 6-phosphogluconolactonase: SPRI_5596; 6-phosphogluconolactonase: SPRI_1697.
3. 6-Phospho-D-gluconate => D-Ribulose 5-phosphate. 6-Phospho-D-gluconate + NADP+ <=> D-Ribulose 5-phosphate + CO2 + NADPH + H+ (R01528, EC 1.1.1.44). Catalysed by 6-phosphogluconate dehydrogenase: SPRI_0797, SPRI_3782. Alternatively: 6-Phospho-D-gluconate + NAD+ <=> D-Ribulose 5-phosphate + CO2 + NADH + H+ (R10221, EC 1.1.1.343). Catalysed by 6-phosphogluconate dehydrogenase: SPRI_0797, SPRI_3782.
4. D-Ribulose 5-phosphate <=> D-Xylulose 5-phosphate (R01529, EC 5.1.3.1). Catalysed by ribulose-phosphate 3-epimerase: SPRI_6100.
5. From the product of step 3: D-Ribulose 5-phosphate <=> D-Ribose 5-phosphate. D-Ribose 5-phosphate <=> D-Ribulose 5-phosphate (R01056, EC 5.3.1.6). Catalysed by ribose 5-phosphate isomerase B: SPRI_4885.
6. D-Ribose 5-phosphate + D-Xylulose 5-phosphate <=> Sedoheptulose 7-phosphate + D-Glyceraldehyde 3-phosphate. Sedoheptulose 7-phosphate + D-Glyceraldehyde 3-phosphate <=> D-Ribose 5-phosphate + D-Xylulose 5-phosphate (R01641, EC 2.2.1.1). Catalysed by transketolase: SPRI_0945, SPRI_3640, SPRI_3641, SPRI_5600, SPRI_6911.
7. Sedoheptulose 7-phosphate + D-Glyceraldehyde 3-phosphate <=> D-Erythrose 4-phosphate + D-Fructose 6-phosphate (R08575, EC 2.2.1.2). Catalysed by transaldolase: SPRI_5599.
8. D-Erythrose 4-phosphate + D-Xylulose 5-phosphate <=> D-Fructose 6-phosphate + D-Glyceraldehyde 3-phosphate. D-Fructose 6-phosphate + D-Glyceraldehyde 3-phosphate <=> D-Erythrose 4-phosphate + D-Xylulose 5-phosphate (R01067, EC 2.2.1.1). Catalysed by transketolase: SPRI_0945, SPRI_3640, SPRI_3641, SPRI_5600, SPRI_6911.
9. D-Fructose 6-phosphate <=> alpha-D-Glucose 6-phosphate. alpha-D-Glucose 6-phosphate <=> D-Fructose 6-phosphate (R13199, EC 5.3.1.9). Catalysed by glucose-6-phosphate isomerase: SPRI_5587.
10. alpha-D-Glucose 6-phosphate <=> beta-D-Glucose 6-phosphate (R02739, EC 5.3.1.9). Catalysed by glucose-6-phosphate isomerase: SPRI_5587.

[Formaldehyde assimilation, ribulose monophosphate pathway (module M00345, partly present)]
1. D-Ribulose 5-phosphate + Formaldehyde <=> D-arabino-Hex-3-ulose 6-phosphate. Reaction R05338. No gene is listed for this step.
2. D-arabino-Hex-3-ulose 6-phosphate <=> D-Fructose 6-phosphate. Reaction R05339. No gene is listed for this step.
3. D-Fructose 6-phosphate => D-Fructose 1,6-bisphosphate. ATP + D-Fructose 6-phosphate <=> ADP + D-Fructose 1,6-bisphosphate (R00756, EC 2.7.1.11). Catalysed by ATP-dependent phosphofructokinase / diphosphate-dependent phosphofructokinase: SPRI_2465, SPRI_5380, SPRI_6334.
4. D-Fructose 1,6-bisphosphate <=> D-Glyceraldehyde 3-phosphate. D-Fructose 1,6-bisphosphate <=> Glycerone phosphate + D-Glyceraldehyde 3-phosphate (R01068, EC 4.1.2.13). Catalysed by fructose-bisphosphate aldolase, class II: SPRI_0508, SPRI_3596.

[Further reactions]
* 2-Dehydro-3-deoxy-6-phospho-D-gluconate <=> D-Glyceraldehyde 3-phosphate + Pyruvate (R05605, EC 4.1.2.14). Catalysed by 2-dehydro-3-deoxyphosphogluconate aldolase / (4S)-4-hydroxy-2-oxoglutarate aldolase: SPRI_5212.
* D-Ribose 5-phosphate <=> 5-Phospho-alpha-D-ribose 1-diphosphate. ATP + D-Ribose 5-phosphate <=> AMP + 5-Phospho-alpha-D-ribose 1-diphosphate (R01049, EC 2.7.6.1). Catalysed by ribose-phosphate pyrophosphokinase: SPRI_4419.
* 2-Dehydro-3-deoxy-D-gluconate => 2-Dehydro-3-deoxy-6-phospho-D-gluconate. ATP + 2-Dehydro-3-deoxy-D-gluconate <=> ADP + 2-Dehydro-3-deoxy-6-phospho-D-gluconate (R01541, EC 2.7.1.45). Catalysed by 2-dehydro-3-deoxygluconokinase: SPRI_2871.
* D-Xylulose 5-phosphate => D-Glyceraldehyde 3-phosphate. D-Xylulose 5-phosphate + Orthophosphate <=> Acetyl phosphate + D-Glyceraldehyde 3-phosphate + H2O (R01621, EC 4.1.2.9). Catalysed by xylulose-5-phosphate/fructose-6-phosphate phosphoketolase: SPRI_6629.
* D-Fructose 6-phosphate <=> D-Fructose 1,6-bisphosphate. Diphosphate + D-Fructose 6-phosphate <=> Orthophosphate + D-Fructose 1,6-bisphosphate (R00764, EC 2.7.1.90). Catalysed by ATP-dependent phosphofructokinase / diphosphate-dependent phosphofructokinase: SPRI_2465, SPRI_5380, SPRI_6334.
* D-Fructose 1,6-bisphosphate => D-Fructose 6-phosphate. D-Fructose 1,6-bisphosphate + H2O <=> D-Fructose 6-phosphate + Orthophosphate (R00762, EC 3.1.3.11). Catalysed by fructose-1,6-bisphosphatase II: SPRI_2818.
* alpha-D-Glucose 6-phosphate <=> beta-D-Fructose 6-phosphate (R02740, EC 5.3.1.9). Catalysed by glucose-6-phosphate isomerase: SPRI_5587.
* D-Gluconic acid => 6-Phospho-D-gluconate. ATP + D-Gluconic acid <=> ADP + 6-Phospho-D-gluconate (R01737, EC 2.7.1.12). Catalysed by gluconokinase: SPRI_0211, SPRI_5865, SPRI_7142.
* D-Glucono-1,5-lactone => D-Gluconic acid. D-Glucono-1,5-lactone + H2O <=> D-Gluconic acid (R01519, EC 3.1.1.17). Catalysed by gluconolactonase: SPRI_6246.
* D-Ribose <=> D-Ribose 5-phosphate. ATP + D-Ribose <=> ADP + D-Ribose 5-phosphate (R01051, EC 2.7.1.15). Catalysed by ribokinase: SPRI_1219, SPRI_5477.
* 2-Deoxy-D-ribose 5-phosphate <=> D-Glyceraldehyde 3-phosphate. 2-Deoxy-D-ribose 5-phosphate <=> D-Glyceraldehyde 3-phosphate + Acetaldehyde (R01066, EC 4.1.2.4). Catalysed by deoxyribose-phosphate aldolase: SPRI_2964.
* Deoxyribose <=> 2-Deoxy-D-ribose 5-phosphate. 2-Deoxy-D-ribose 5-phosphate + ADP <=> Deoxyribose + ATP (R02750, EC 2.7.1.15). Catalysed by ribokinase: SPRI_1219, SPRI_5477.

[Modules complete in this genome]
* Pentose phosphate pathway (Pentose phosphate cycle) (M00004)
* PRPP biosynthesis, ribose-5P => PRPP (M00005)
* Pentose phosphate pathway, oxidative phase, glucose-6P => ribulose-5P (M00006)
* Pentose phosphate pathway, non-oxidative phase, fructose-6P => ribose-5P (M00007)
